A KEGG organism pathway
Organism: Streptococcus sp. NPS 308 (Prokaryotes > Bacteria > Bacilli > Streptococcus)
Derived from the reference map by orthology, which does not show that the pathway is active here.

Interactions and regulation (reference wiring, genes placed by orthology)
  Key: -> activation, -| inhibition, => induced expression, =| repressed expression, --- binding, -+- dissociation, ..> indirect effect, -/- lost interaction, ... state change.
  Orthophosphate is linked to the complex of pstB3_1/pstB3_2 + pstA + pstC + pstS1 (relation type not given)
  L-Glutamine is linked to the complex of artM + glnP_1 (relation type not given)
  L-Aspartate/L-Glutamate/L-Glutamine is linked to the complex of peb1A + glnM/glnP_2 + glnQ_3 (relation type not given)
  Spermidine/Putrescine is linked to the complex of potA_1 + potB + ydcV + potD (relation type not given)
  Fe3+ is linked to the complex of sugC_2 + phnU + futA1 (relation type not given)
  L-Cystine is linked to the complex of tcyN + yxeN + tcyA (relation type not given)
  L-Arginine/L-Lysine/L-Histidine is linked to the complex of artI + artQ + glnQ_2 (relation type not given)
  Maltose/Maltodextrin is linked to sugC_1 (relation type not given)
  Betaine/Choline/L-Proline is linked to the complex of opuBA + opuCB (relation type not given)
  Galactose oligosaccharide/Cyclomaltodextrin/Maltodextrin is linked to the complex of sugC_1 + malG + malF + malX (relation type not given)
  L-Lysine is linked to the complex of glnQ_4 + glnP_3 (relation type not given)
  L-Valine/L-Leucine/L-Isoleucine is linked to the complex of livF + lptB + livH_1 + livH_2 + braC (relation type not given)
  Bacitracin is linked to the complex of bceA_1 + bceB_1 (relation type not given)
  Melibiose/Raffinose/Isomaltotriose is linked to sugC_1 (relation type not given)
  Mannitol/D-Sorbitol is linked to sugC_1 (relation type not given)
  D-Methionine is linked to the complex of metN + metP + metQ (relation type not given)
  Sucrose/Maltose/alpha,alpha-Trehalose is linked to sugC_1 (relation type not given)
  Aldotetraouronic acid is linked to the complex of araQ_2 + yteP + SNAG_1793 [lplA] (relation type not given)
  Oligopeptide is linked to the complex of oppF + oppD + oppC + dppB + sarA_1 group (sarA_1, amiA_1, sarA_2, sarA_3, sarA_4, amiA_2) (relation type not given)
  Cellobiose is linked to sugC_1 (relation type not given)
  alpha-1,5-L-Arabinobiose/alpha-1,5-L-Arabinotriose/alpha-1,5-L-Arabinotetraose is linked to sugC_1 (relation type not given)
  Chitobiose is linked to sugC_1 (relation type not given)
  D-Glucose/D-Mannose is linked to sugC_1 (relation type not given)
  Adenosine/Inosine/Uridine is linked to the complex of tmpC + SNAG_0846 [nupC] + xylG + mglC (relation type not given)
  Zinc cation is linked to the complex of znuC_2 + znuB + znuA_1/znuA_2 (relation type not given)
  Manganese/Zinc cation is linked to the complex of znuC_1 + mntB + psaA (relation type not given)
  Biotin is linked to bioY2 (relation type not given)
  Biotin is linked to the complex of ecfT/SNAG_1374 [ecfT] + ecfA1 + bioY2 + ecfA2 (relation type not given)

Genes
  futA1 (SNAG_1675): iron uptake protein A1 precursor [K02012]
  phnU (SNAG_1677): putative 2-aminoethylphosphonate transport system permease protein PhnU [K02011]
  sugC_2 (SNAG_1676): trehalose import ATP-binding protein SugC [K02010; EC 7.2.2.7]
  potD (SNAG_0704): spermidine/putrescine-binding periplasmic protein precursor [K11069]
  ydcV (SNAG_0703): inner membrane ABC transporter permease protein YdcV [K11070]
  potB (SNAG_0702): spermidine/putrescine transport system permease protein PotB [K11071]
  potA_1 (SNAG_0701): spermidine/putrescine import ATP-binding protein PotA [K11072; EC 7.6.2.11]
  opuCB (SNAG_0462): glycine betaine/carnitine/choline transport system permease protein OpuCB [K05845, K05846]
  opuBA (SNAG_0461): choline transport ATP-binding protein OpuBA [K05847; EC 7.6.2.9]
  sugC_1 (SNAG_1476): trehalose import ATP-binding protein SugC [K10112; EC 7.5.2.-]
  malX (SNAG_0182): maltose/maltodextrin-binding protein precursor [K15770]
  malF (SNAG_0181): maltose transport system permease protein MalF [K15771]
  malG (SNAG_0180): maltose transport system permease protein MalG [K15772]
  SNAG_1793: bacterial extracellular solute-binding protein [K17318]
  yteP (SNAG_1795): putative multiple-sugar transport system permease YteP [K17319]
  araQ_2 (SNAG_1794): L-arabinose transport system permease protein AraQ [K17320]
  tmpC (SNAG_0843): membrane lipoprotein TmpC precursor [K07335]
  mglC (SNAG_0845): galactoside transport system permease protein MglC [K23535]
  SNAG_0846: branched-chain amino acid transport system / permease component [K23536]
  xylG (SNAG_0844): xylose import ATP-binding protein XylG [K23537]
  pstS1 (SNAG_0689): phosphate-binding protein PstS 1 precursor [K02040]
  pstC (SNAG_0690): phosphate transport system permease protein PstC [K02037]
  pstA (SNAG_0691): phosphate transport system permease protein PstA [K02038]
  pstB3_1 (SNAG_0692): phosphate import ATP-binding protein PstB 3 [K02036; EC 7.3.2.1]
  pstB3_2 (SNAG_0693): phosphate import ATP-binding protein PstB 3 [K02036; EC 7.3.2.1]
  glnP_1 (SNAG_0926): glutamine transport system permease protein GlnP [K10036, K10037]
  artM (SNAG_0925): arginine transport ATP-binding protein ArtM [K10038; EC 7.4.2.1]
  peb1A (SNAG_1448): major cell-binding factor precursor [K10039]
  glnM (SNAG_1449): putative glutamine ABC transporter permease protein GlnM [K10040]
  glnP_2 (SNAG_1450): putative glutamine ABC transporter permease protein GlnP [K10040]
  glnQ_3 (SNAG_1447): glutamine transport ATP-binding protein GlnQ [K10041; EC 7.4.2.1]
  tcyA (SNAG_1755): L-cystine-binding protein TcyA precursor [K02424]
  yxeN (SNAG_1306): putative amino-acid permease protein YxeN [K10009]
  tcyN (SNAG_1305): L-cystine import ATP-binding protein TcyN [K10010; EC 7.4.2.1]
  artI (SNAG_0696): putative ABC transporter arginine-binding protein 2 precursor [K23059]
  artQ (SNAG_1334): arginine transport system permease protein ArtQ [K17077]
  glnQ_2 (SNAG_1333): glutamine transport ATP-binding protein GlnQ [K23060; EC 7.4.2.1]
  glnP_3 (SNAG_1619): glutamine transport system permease protein GlnP [K17073]
  glnQ_4 (SNAG_1620): glutamine transport ATP-binding protein GlnQ [K17076]
  braC (SNAG_1351): leucine-, isoleucine-, valine-, threonine-, and alanine-binding protein precursor [K01999]
  livH_2 (SNAG_1350): high-affinity branched-chain amino acid transport system permease protein LivH [K01997]
  livH_1 (SNAG_1349): high-affinity branched-chain amino acid transport system permease protein LivH [K01998]
  lptB (SNAG_1348): lipopolysaccharide export system ATP-binding protein LptB [K01995]
  livF (SNAG_1347): high-affinity branched-chain amino acid transport ATP-binding protein LivF [K01996]
  metQ (SNAG_1754): D-methionine-binding lipoprotein MetQ precursor [K02073]
  metP (SNAG_1751): methionine import system permease protein MetP [K02072]
  metN (SNAG_1752): methionine import ATP-binding protein MetN [K02071]
  sarA_1 (SNAG_0305): oligopeptide-binding protein SarA precursor [K15580]
  amiA_1 (SNAG_0333): oligopeptide-binding protein AmiA precursor [K15580]
  sarA_2 (SNAG_0630): oligopeptide-binding protein SarA precursor [K15580]
  sarA_3 (SNAG_1588): oligopeptide-binding protein SarA precursor [K15580]
  sarA_4 (SNAG_1605): oligopeptide-binding protein SarA precursor [K15580]
  amiA_2 (SNAG_1606): oligopeptide-binding protein AmiA precursor [K15580]
  dppB (SNAG_0334): dipeptide transport system permease protein DppB [K15581]
  oppC (SNAG_0335): oligopeptide transport system permease protein OppC [K15582]
  oppD (SNAG_0336): oligopeptide transport ATP-binding protein OppD [K15583]
  oppF (SNAG_0337): oligopeptide transport ATP-binding protein OppF [K10823]
  znuA_1 (SNAG_1076): high-affinity zinc uptake system binding-protein ZnuA precursor [K09815]
  znuA_2 (SNAG_1807): high-affinity zinc uptake system binding-protein ZnuA precursor [K09815]
  znuB (SNAG_1808): high-affinity zinc uptake system membrane protein ZnuB [K09816]
  znuC_2 (SNAG_1809): high-affinity zinc uptake system ATP-binding protein ZnuC [K09817; EC 7.2.2.20]
  psaA (SNAG_1470): manganese ABC transporter substrate-binding lipoprotein precursor [K19971]
  mntB (SNAG_1469): manganese transport system membrane protein MntB [K19972]
  znuC_1 (SNAG_1468): high-affinity zinc uptake system ATP-binding protein ZnuC [K10830; EC 7.2.2.5]
  bioY2 (SNAG_0830): biotin transporter BioY2 [K03523]
  SNAG_1374: hypothetical protein [K16785]
  ecfT (SNAG_1880): energy-coupling factor transporter transmembrane protein EcfT [K16785]
  ecfA1 (SNAG_1882): energy-coupling factor transporter ATP-binding protein EcfA1 [K16786; EC 7.-.-.-]
  ecfA2 (SNAG_1881): energy-coupling factor transporter ATP-binding protein EcfA2 [K16787; EC 7.-.-.-]
  bceB_1 (SNAG_0919): bacitracin export permease protein BceB [K19084]
  bceA_1 (SNAG_0918): bacitracin export ATP-binding protein BceA [K19083]
  ftsX (SNAG_1343): cell division protein FtsX [K09811]
  ftsE (SNAG_1344): cell division ATP-binding protein FtsE [K09812]
  yheI_1 (SNAG_0476): putative multidrug resistance ABC transporter ATP-binding/permease protein YheI [K18889]
  yheH (SNAG_0477): putative multidrug resistance ABC transporter ATP-binding/permease protein YheH [K18890]
  SNAG_0202: putative ABC transporter ATP-binding protein [K18891]
  SNAG_0203: putative ABC transporter ATP-binding protein [K18892]
  yheI_2 (SNAG_0731): putative multidrug resistance ABC transporter ATP-binding/permease protein YheI [K18887]
  lmrA (SNAG_1646): multidrug resistance ABC transporter ATP-binding and permease protein [K18887]
  SNAG_0732: putative ABC transporter ATP-binding protein [K18888]
  SNAG_1645: putative ABC transporter ATP-binding protein [K18888]
  lagD (SNAG_0095): lactococcin-G-processing and transport ATP-binding protein LagD [K12292; EC 3.4.22.-]
  yheS_1 (SNAG_1038): putative ABC transporter ATP-binding protein YheS [K18231]

The pathway described above: ABC transporters - Streptococcus sp. NPS 308
KEGG pathway strn02010
Class: Environmental Information Processing > Membrane transport

The ATP-binding cassette (ABC) transporters form one of the largest known protein families, and are widespread in bacteria, archaea, and eukaryotes. They couple ATP hydrolysis to active transport of a wide variety of substrates such as ions, sugars, lipids, sterols, peptides, proteins, and drugs. The structure of a prokaryotic ABC transporter usually consists of three components; typically two integral membrane proteins each having six transmembrane segments, two peripheral proteins that bind and hydrolyze ATP, and a periplasmic (or lipoprotein) substrate-binding protein. Many of the genes for the three components form operons as in fact observed in many bacterial and archaeal genomes. On the other hand, in a typical eukaryotic ABC transporter, the membrane spanning protein and the ATP-binding protein are fused, forming a multi-domain protein with the membrane-spanning domain (MSD) and the nucleotide-binding domain (NBD).
